Organism: Oceanispirochaeta crateris. Proteins placed by automatic annotation (unreviewed entries).

Member: dTDP-4-dehydrorhamnose 3,5-epimerase (EC 5.1.3.13). Genes: rfbC (EXM22_02915, A0A5C1QFZ1)
  dTDP-4-dehydro-6-deoxy-alpha-D-glucose = dTDP-4-dehydro-beta-L-rhamnose [RHEA:16969]
Member: dTDP-4-dehydrorhamnose reductase (EC 1.1.1.133). Genes: rfbD (EXM22_02920, A0A5C1QKE0)
  dTDP-beta-L-rhamnose + NADP(+) = dTDP-4-dehydro-beta-L-rhamnose + NADPH + H(+) [RHEA:21796]

Pathway: dTDP-L-rhamnose biosynthesis (carbohydrate biosynthesis) in Oceanispirochaeta crateris.
